Folate metabolism in Silanimonas lenta DSM 16282
Subsystem of AGORA2 Silanimonas lenta DSM 16282, a genome-scale metabolic model of Silanimonas lenta DSM 16282, version 2.01. It holds 23 reactions and 17 genes.

- chorismate + L-glutamine => 4-amino-4-deoxychorismate + L-glutamate in the cytosol. 4-amino-4-deoxychorismate synthase (EC 2.6.1.85), encoded by g.207277.CDS.1919 or g.207277.CDS.1919 or g.207277.CDS.1831. MetaNetX MNXR30623.
- 4-amino-4-deoxychorismate => 4-Aminobenzoate + proton + Pyruvate in the cytosol. 4-aminobenzoate synthase (EC 4.1.3.38), encoded by g.207277.CDS.1179. MetaNetX MNXR467.
- 2-Amino-4-hydroxy-6-hydroxymethyl-7,8-dihydropteridine + 4-Aminobenzoate => Dihydropteroate + Water in the cytosol. dihydropteroate synthase (EC 2.5.1.15), encoded by g.207277.CDS.960. MetaNetX MNXR1587.
- ATP + Dihydropteroate + L-glutamate => ADP + 7,8-Dihydrofolate + proton + hydrogenphosphate in the cytosol. dihydrofolate synthase (EC 6.3.2.12), encoded by g.207277.CDS.461 and g.207277.CDS.461. MetaNetX MNXR32670.
- 7,8-Dihydrofolate + Nicotinamide adenine dinucleotide phosphate <=> Folate + Nicotinamide adenine dinucleotide phosphate - reduced in the cytosol. dihydrofolate reductase (EC 1.5.1.3), encoded by g.207277.CDS.2034 or g.207277.CDS.1325. MetaNetX MNXR2269.
- 7,8-Dihydrofolate + proton + Nicotinamide adenine dinucleotide phosphate - reduced <=> Nicotinamide adenine dinucleotide phosphate + 5,6,7,8-Tetrahydrofolate in the cytosol. Dihydrofolate Reductase (EC 1.5.1.3), encoded by g.207277.CDS.2034 or g.207277.CDS.1325. Rhea 15012; KEGG R00939; MetaNetX MNXR97401.
- ATP + L-glutamate + 5,6,7,8-Tetrahydrofolate => ADP + proton + hydrogenphosphate + Tetrahydrofolyl-[Glu](2) in the cytosol. TetrahydrofolateL-glutamate gamma-ligase (ADP-forming) (EC 6.3.2.17), encoded by g.207277.CDS.461 and g.207277.CDS.461. MetaNetX MNXR82872.
- 5-Formiminotetrahydrofolate + L-glutamate <=> N-Formimidoyl-L-glutamate + proton + 5,6,7,8-Tetrahydrofolate in the cytosol. Glutamate formiminotransferase (EC 2.1.2.5) @ Glutamate formyltransferase, encoded by g.207277.CDS.248. MetaNetX MNXR32839.
- Glycine + Nicotinamide adenine dinucleotide + 5,6,7,8-Tetrahydrofolate => Carbon dioxide + 5,10-Methylenetetrahydrofolate + Nicotinamide adenine dinucleotide - reduced + Ammonium in the cytosol. Glycine Cleavage System (EC 2.1.2.10), encoded by g.207277.CDS.2242. MetaNetX MNXR83036.
- 5-Methyltetrahydrofolate + Nicotinamide adenine dinucleotide phosphate <=> 2 proton + 5,10-Methylenetetrahydrofolate + Nicotinamide adenine dinucleotide phosphate - reduced in the cytosol. methylenetetrahydrofolate reductase NADPH2 (EC 1.5.1.20), encoded by g.207277.CDS.1258. MetaNetX MNXR3645.
- 5,10-Methylenetetrahydrofolate + Nicotinamide adenine dinucleotide phosphate <=> 5,10-Methenyltetrahydrofolate + Nicotinamide adenine dinucleotide phosphate - reduced in the cytosol. Methylenetetrahydrofolate Dehydrogenase (NADP) (EC 1.5.1.5), encoded by g.207277.CDS.550 and g.207277.CDS.550. Rhea 22815; KEGG R01220; MetaNetX MNXR101749.
- 5-formyltetrahydrofolate(2-) + proton <=> Water + 5,10-Methenyltetrahydrofolate in the cytosol. aminomethyltransferase, encoded by g.207277.CDS.2242. MetaNetX MNXR2272.
- Water + 5,10-Methenyltetrahydrofolate <=> 10-Formyltetrahydrofolate + proton in the cytosol. Methenyltetrahydrofolate Cyclohydrolase (EC 3.5.4.9), encoded by g.207277.CDS.550 and g.207277.CDS.550. Rhea 23703; KEGG R01655; MetaNetX MNXR101748.
- 10-Formyltetrahydrofolate + ATP + 4 L-glutamate => 10-formyltetrahydrofolate-[Glu](5) + ADP + 3 Water + proton + hydrogenphosphate in the cytosol. Folylpolyglutamate Synthetase (10Fthf) (EC 6.3.2.17), encoded by g.207277.CDS.461 and g.207277.CDS.461. MetaNetX MNXR81305.
- 2-Amino-4-hydroxy-6-hydroxymethyl-7,8-dihydropteridine diphosphate + 4-Aminobenzoate => Dihydropteroate + Diphosphate in the cytosol. dihydropteroate synthase (EC 2.5.1.15), encoded by g.207277.CDS.960. MetaNetX MNXR69004.
- 7,8-dihydroneopterin 3-triphosphate(4-) + 3 Water => Dihydroneopterin + 2 proton + 3 hydrogenphosphate in the cytosol. alkaline phosphatase (Dihydroneopterin) (EC 3.1.3.1), encoded by g.207277.CDS.1967. MetaNetX MNXR603.
- Dihydroneopterin => 2-Amino-4-hydroxy-6-hydroxymethyl-7,8-dihydropteridine + glycolaldehyde in the cytosol. dihydroneopterin aldolase (EC 4.1.2.25), encoded by g.207277.CDS.2106. MetaNetX MNXR1567.
- 2-Amino-4-hydroxy-6-hydroxymethyl-7,8-dihydropteridine + ATP => 2-Amino-4-hydroxy-6-hydroxymethyl-7,8-dihydropteridine diphosphate + AMP + proton in the cytosol. 2-amino-4-hydroxy-6-hydroxymethyldihydropteridine diphosphokinase (EC 2.7.6.3), encoded by g.207277.CDS.1620 or g.207277.CDS.1978. MetaNetX MNXR55638.
- 5-formyltetrahydrofolate(2-) + ATP => ADP + 5,10-Methenyltetrahydrofolate + hydrogenphosphate in the cytosol. 5-Formethyltetrahydrofolate Cyclo-Ligase (EC 6.3.3.2), encoded by g.207277.CDS.1558. Rhea 10491; KEGG R02301; MetaNetX MNXR99668.
- GTP + Water => Formamidopyrimidine nucleoside triphosphate in the cytosol. GTP 7, 8-8, 9-Dihydrolase (EC 3.5.4.16), encoded by g.207277.CDS.660. MetaNetX MNXR2834.
- Formamidopyrimidine nucleoside triphosphate + Water => 2,5-Diaminopyrimidine nucleoside triphosphate + Formate + proton in the cytosol. Formamidopyrimidine Nucleoside Triphosphate 7, 8-8, 9-Dihydrolase (EC 3.5.4.16), encoded by g.207277.CDS.660. MetaNetX MNXR85297.
- 2,5-Diaminopyrimidine nucleoside triphosphate => 2,5-Diamino-6-(5-triphosphoryl-3,4-trihydroxy-2-oxopentyl)- amino-4-oxopyrimidine in the cytosol. GTP 7, 8-8, 9-Dihydrolase (EC 3.5.4.16), encoded by g.207277.CDS.660. MetaNetX MNXR74388.
- 7,8-dihydroneopterin 3-triphosphate(4-) + Water => 2,5-Diamino-6-(5-triphosphoryl-3,4-trihydroxy-2-oxopentyl)- amino-4-oxopyrimidine in the cytosol. 2-Amino-4-Hydroxy-6- (Erythro-1, 2, 3-Trihydroxypropyl) Dihydropteridine Triphosphate 7, 8-8, 9-Dihydrolase (EC 3.5.4.16), encoded by g.207277.CDS.660. MetaNetX MNXR74304.